Cytoskeleton organisation > actin and tubulin folding > Prefoldin co-chaperone complex > component PFD3
Arabidopsis thaliana, MapMan bin assignment (MapMan store resource 532)

Identifier: 20.3.2.3
Parent bin: Cytoskeleton organisation > actin and tubulin folding > Prefoldin co-chaperone complex

Genes assigned to this bin (1):
- PFD3 (prefoldin 3)
